# Vesicle trafficking > post-Golgi trafficking > vesicle tethering > TRAPP-II complex-specific components

Organism: Solanum lycopersicum
Source: MapMan bin assignment (PLAZA 5.0)

Vesicle trafficking > post-Golgi trafficking > vesicle tethering > TRAPP-II complex-specific components > component TRS120/VAN4 (1):
- LOC101266526 (trafficking protein particle complex II-specific subunit 120 homolog)

Vesicle trafficking > post-Golgi trafficking > vesicle tethering > TRAPP-II complex-specific components > component TRS130/CLUB (1):
LOC101247141

Vesicle trafficking > post-Golgi trafficking > vesicle tethering > TRAPP-II complex-specific components > component TRAPPC2L (1):
LOC101244236

Vesicle trafficking > post-Golgi trafficking > vesicle tethering > TRAPP-II complex-specific components > component TRAPPC13 (1):
LOC101249022

Vesicle trafficking > post-Golgi trafficking > vesicle tethering > TRAPP-II complex-specific components > plant-specific component TRIPP (1):
- LOC101256773 (uncharacterized LOC101256773)

Identifier: 22.3.4.6
Parent bin: Vesicle trafficking > post-Golgi trafficking > vesicle tethering
Child terms with annotated genes: Vesicle trafficking > post-Golgi trafficking > vesicle tethering > TRAPP-II complex-specific components > component TRS120/VAN4 (1); Vesicle trafficking > post-Golgi trafficking > vesicle tethering > TRAPP-II complex-specific components > component TRS130/CLUB (1); Vesicle trafficking > post-Golgi trafficking > vesicle tethering > TRAPP-II complex-specific components > component TRAPPC2L (1); Vesicle trafficking > post-Golgi trafficking > vesicle tethering > TRAPP-II complex-specific components > component TRAPPC13 (1); Vesicle trafficking > post-Golgi trafficking > vesicle tethering > TRAPP-II complex-specific components > plant-specific component TRIPP (1)
